Phosphatidylethanolamine biosynthesis in Bacteroides reticulotermitis JCM 10512

Class: Phospholipid metabolism. Proteins placed by automatic annotation (unreviewed entries).

Sub-pathway: phosphatidylethanolamine from CDP-diacylglycerol
Step 2 of 2: phosphatidylserine decarboxylase (EC 4.1.1.65). Genes: psd (JCM10512_4303, W4UZ33)
  a 1,2-diacyl-sn-glycero-3-phospho-L-serine + H(+) = a 1,2-diacyl-sn-glycero-3-phosphoethanolamine + CO2 [RHEA:20828]
